LPS O-antigen biosynthesis in Lysobacter soli

Class: Bacterial outer membrane biogenesis. Proteins placed by automatic annotation (unreviewed entries).

Member: dTDP-4-dehydrorhamnose reductase (EC 1.1.1.133). Genes: rfbD (DX912_10630, A0A3D8VCG7)
  dTDP-beta-L-rhamnose + NADP(+) = dTDP-4-dehydro-beta-L-rhamnose + NADPH + H(+) [RHEA:21796]
